L-proline biosynthesis in Psychrobacter luti

Class: Amino-acid biosynthesis. Proteins placed by automatic annotation (unreviewed entries).

Sub-pathway: L-glutamate 5-semialdehyde from L-glutamate
Step 1 of 2: glutamate 5-kinase (EC 2.7.2.11). Genes: proB (FHS24_001982, A0A839TDM0)
  L-glutamate + ATP = L-glutamyl 5-phosphate + ADP [RHEA:14877]
Step 2 of 2: glutamate-5-semialdehyde dehydrogenase (EC 1.2.1.41). Genes: proA (FHS24_001294, A0A839TGY0)
  L-glutamate 5-semialdehyde + phosphate + NADP(+) = L-glutamyl 5-phosphate + NADPH + H(+) [RHEA:19541]

Sub-pathway: L-proline from L-glutamate 5-semialdehyde
Step 1 of 1: pyrroline-5-carboxylate reductase (EC 1.5.1.2). Genes: proC (FHS24_001140, A0A839TBW6)
  L-proline + NADP(+) = (S)-1-pyrroline-5-carboxylate + NADPH + 2 H(+) [RHEA:14109]
  L-proline + NAD(+) = (S)-1-pyrroline-5-carboxylate + NADH + 2 H(+) [RHEA:14105]
